7,8-dihydroneopterin triphosphate biosynthesis in Parapedobacter luteus

Class: Cofactor biosynthesis. Proteins placed by automatic annotation (unreviewed entries).

Sub-pathway: 7,8-dihydroneopterin triphosphate from GTP
Step 1 of 1: GTP cyclohydrolase I (EC 3.5.4.16). Genes: folE (SAMN05660226_02388, A0A1T5CVS5), folE (SAMN05660226_03833, A0A1T5F8Z4)
  GTP + H2O = 7,8-dihydroneopterin 3'-triphosphate + formate + H(+) [RHEA:17473]
